MapMan bin: Lipid metabolism > glycerolipid biosynthesis > phosphatidylethanolamine > CDP-ethanolamine pathway > CTP:phosphorylethanolamine cytidylyltransferase
Species: Salvia bowleyana
Database: MapMan bin assignment (PLAZA 5.0)
Identifier: 5.2.4.1.3
Parent bin: Lipid metabolism > glycerolipid biosynthesis > phosphatidylethanolamine > CDP-ethanolamine pathway

Genes assigned to this bin (1):
- SalBow6G3390
